Assembly of pre-replication complex

Organism: Malus domestica
Source: Plant Reactome R-MDO-9640882

Inferred computationally, by protein orthology, from the curated rice pathway; names of forms and residue numbers follow that pathway's proteins.

Parent pathway: G1/S transition

Steps:

Step 1. Binding of ORC at replication origin
ATP + ORC1-6 + origin of replication -> Origin of replication:ORC1-6
Takes place in: nucleoplasm
Where:
  ORC1-6 = complex of Homologues of ORC1, Homologues of ORC2, LOC103446482, Homologues of ORC4, Homologues of ORC5, Homologues of ORC6
  Homologues of ORC1 = any of LOC103456394, MD11G0156300
  Homologues of ORC2 = any of MD15G0074100, MD08G0087500
  Homologues of ORC4 = any of MD13G0029000, LOC103402637
  Homologues of ORC5 = any of MD07G0111300, LOC103404864
  Homologues of ORC6 = any of MD16G0065900, MD16G0066000, LOC103451820
  Origin of replication:ORC1-6 = complex of ORC1-6, origin of replication

Genes (12): LOC103402637, LOC103404864, LOC103446482, LOC103451820, LOC103456394, MD07G0111300, MD08G0087500, MD11G0156300, MD13G0029000, MD15G0074100, MD16G0065900, MD16G0066000